tRNA modification in Yokenella regensburgei W13

Genome GCF_012109195.1 (Gammaproteobacteria); 44 of 67 orthologous groups present.

- DusA, tRNA-dihydrouridine synthase (COG0042; EC 1.3.1.91): HEC60_RS10275 (WP_167809255.1, 315 aa), HEC60_RS19370 (WP_120817004.1, 332 aa)
- MiaA, tRNA A37 N6-isopentenylltransferase MiaA (COG0324; EC 2.5.1.75): HEC60_RS19840 (WP_006816790.1, 316 aa)
- MiaB, tRNA A37 methylthiotransferase MiaB (COG0621; EC 2.8.4.3): HEC60_RS00515 (WP_006819029.1, 474 aa), HEC60_RS01290 (WP_038258728.1, 441 aa)
- MiaE, tRNA isopentenyl-2-thiomethyl-A37 hydroxylase MiaE (COG4445): HEC60_RS20315 (WP_120817092.1, 252 aa)
- TsaB, tRNA A37 threonylcarbamoyladenosine modification protein TsaB (COG1214): HEC60_RS04565 (WP_006819682.1, 231 aa)
- TsaC, tRNA A37 threonylcarbamoyladenosine synthetase subunit TsaC/SUA5/YrdC (COG0009; EC 2.7.7.87): HEC60_RS04635 (WP_006819694.1, 206 aa), HEC60_RS15895 (WP_038254038.1, 190 aa)
- TsaD, tRNA A37 threonylcarbamoyltransferase TsaD (COG0533; EC 2.3.1.234): HEC60_RS14760 (WP_006818249.1, 337 aa)
- TsaE, tRNA A37 threonylcarbamoyladenosine biosynthesis protein TsaE (COG0802): HEC60_RS19825 (WP_006816787.1, 153 aa)
- TcdA, tRNA A37 threonylcarbamoyladenosine dehydratase (COG1179): HEC60_RS13655 (WP_006818474.1, 270 aa)
- TrmB, tRNA G46 N7-methylase TrmB (COG0220; EC 2.1.1.33): HEC60_RS08570 (WP_209319614.1, 1097 aa), HEC60_RS14370 (WP_006818327.1, 239 aa)
- TrmD, tRNA G37 N-methylase TrmD (COG0336; EC 2.1.1.228): HEC60_RS12560 (WP_038255070.1, 255 aa)
- MnmA, tRNA U34 2-thiouridine synthase MnmA/TrmU, contains the PP-loop ATPase domain (COG0482; EC 2.8.1.13): HEC60_RS02995 (WP_006819531.1, 369 aa)
- MnmC, tRNA U34 5-methylaminomethyl-2-thiouridine-forming methyltransferase MnmC (COG4121; EC 2.1.1.61): HEC60_RS11035 (WP_209319609.1, 668 aa)
- MnmE, tRNA U34 5-carboxymethylaminomethyl modifying GTPase MnmE/TrmE (COG0486): HEC60_RS17845 (WP_167809715.1, 454 aa)
- MnmG, tRNA U34 5-carboxymethylaminomethyl modifying enzyme MnmG/GidA (COG0445): HEC60_RS17995 (WP_006817892.1, 629 aa)
- PcnB, tRNA nucleotidyltransferase/poly(A) polymerase (COG0617; EC 2.7.7.72): HEC60_RS14740 (WP_038255856.1, 412 aa), HEC60_RS21870 (WP_209319619.1, 464 aa)
- QueA, S-adenosylmethionine:tRNA-ribosyltransferase-isomerase (queuine synthetase) (COG0809; EC 2.4.99.17): HEC60_RS22855 (WP_038254217.1, 356 aa)
- QueC, 7-cyano-7-deazaguanine synthase (queuosine biosynthesis) (COG0603; EC 6.3.4.20): HEC60_RS23070 (WP_006818793.1, 231 aa)
- QueD, 6-pyruvoyl-tetrahydropterin synthase (COG0720; EC 4.1.2.50): HEC60_RS13475 (WP_006818514.1, 121 aa)
- QueE, 7-carboxy-7-deazaguanine synthase NrdG/QueE (COG0602; EC:4.3.99.3): HEC60_RS13530 (WP_167810195.1, 223 aa), HEC60_RS20190 (WP_038252552.1, 154 aa)
- QueFC, NADPH-dependent 7-cyano-7-deazaguanine reductase QueF, C-terminal domain (COG0780; EC 1.7.1.13): HEC60_RS13605 (WP_167809486.1, 281 aa)
- QueG, Epoxyqueuosine reductase QueG (queuosine biosynthesis) (COG1600; EC 1.17.99.6): HEC60_RS19815 (WP_120817057.1, 379 aa)
- Gcd14, tRNA A58 N-methylase Trm61 (COG2519; EC 2.1.1.220): HEC60_RS22490 (WP_120817358.1, 248 aa)
- SelU, tRNA 2-selenouridine synthase SelU, contains rhodanese domain (COG2603; EC 2.5.1.-): HEC60_RS23520 (WP_167810010.1, 360 aa)
- SpoU, tRNA G18 (ribose-2'-O)-methylase SpoU (COG0566; EC 2.1.1.34): HEC60_RS12220 (WP_167809367.1, 357 aa), HEC60_RS17500 (WP_167809691.1, 229 aa), HEC60_RS19885 (WP_038252673.1, 244 aa)
- TadA, tRNA(Arg) A34 adenosine deaminase TadA (COG0590; EC 3.5.4.33): HEC60_RS12115 (WP_040903834.1, 170 aa), HEC60_RS20565 (WP_167809842.1, 224 aa)
- RluF, tRNA(Tyr)-35 pseudouridylate synthase RluF (COG1187): HEC60_RS03005 (WP_006819533.1, 215 aa), HEC60_RS04645 (WP_006819703.1, 301 aa), HEC60_RS10475 (WP_006820885.1, 235 aa), HEC60_RS19245 (WP_167809780.1, 294 aa)
- Tgt, Queuine/archaeosine tRNA-ribosyltransferase (COG0343; EC 2.4.2.29): HEC60_RS22860 (WP_006818749.1, 375 aa)
- TilS, tRNA(Ile)-lysidine synthase TilS/MesJ or tRNA-C32 2-thiocytidine synthase TtcA (COG0037; EC 6.3.4.19;EC 2.8.1.-): HEC60_RS04990 (WP_006819783.1, 311 aa), HEC60_RS22080 (WP_167809927.1, 433 aa)
- TmcA, tRNA(Met) C34 N-acetyltransferase TmcA (COG1444; EC 2.3.1.193): HEC60_RS11710 (WP_167809344.1, 669 aa)
- Trm4, tRNA-C34 or C48 C5-methylase Trm4/Trm9 (COG0144; EC:2.1.1.229;EC 2.1.1.-): HEC60_RS07805 (WP_167809034.1, 478 aa), HEC60_RS15925 (WP_167809602.1, 429 aa)
- Trm7, tRNA-C32/G34 (ribose-2'-O)-methylase Trm7 (COG0293; EC 2.1.1.205): HEC60_RS15370 (WP_006818122.1, 208 aa)
- TrmA, tRNA/tmRNA/rRNA uracil-C5-methylase, TrmA/RlmC/RlmD family (COG2265; EC 2.1.1.35;EC 2.1.1.189;EC 2.1.1.190): HEC60_RS01415 (WP_161615780.1, 375 aa), HEC60_RS13575 (WP_167809484.1, 432 aa), HEC60_RS18455 (WP_167809745.1, 270 aa), HEC60_RS18540 (WP_120817507.1, 366 aa)
- TrmJ, tRNA-C32,U32 (ribose-2'-O)-methylase TrmJ or a related methyltransferase (COG0565; EC 2.1.1.200): HEC60_RS11975 (WP_006821178.1, 246 aa), HEC60_RS21240 (WP_120817159.1, 228 aa)
- Dcm, tRNA-C38 C5-methylase DNMT2/TRDMT1 (COG0270; EC 2.1.1.204): HEC60_RS08985 (WP_167809157.1, 321 aa), HEC60_RS09140 (WP_051860973.1, 473 aa), HEC60_RS23785 (WP_167810037.1, 248 aa), HEC60_RS25375 (WP_167810306.1, 477 aa)
- CmoM, tRNA-U34 5-carboxymethoxyuridine methylase CmoM (COG2227; EC:2.1.1.-): HEC60_RS01760 (WP_081874692.1, 253 aa), HEC60_RS10600 (WP_038256312.1, 242 aa), HEC60_RS20365 (WP_167809816.1, 192 aa)
- TapT, tRNA-U47 aminocarboxypropyltransferase TapT (COG1187; EC:2.5.1.25): HEC60_RS03005 (WP_006819533.1, 215 aa), HEC60_RS04645 (WP_006819703.1, 301 aa), HEC60_RS10475 (WP_006820885.1, 235 aa), HEC60_RS19245 (WP_167809780.1, 294 aa)
- TrmL, tRNA(Leu) C34 or U34 (ribose-2'-O)-methylase TrmL, contains SPOUT domain (COG0219; EC 2.1.1.207): HEC60_RS17290 (WP_006817747.1, 157 aa)
- TrmN6, tRNA1(Val) A37 N6-methylase TrmN6 (COG4123; EC 2.1.1.223): HEC60_RS12200 (WP_006821222.1, 245 aa)
- TrmO, tRNA (Thr-GGU) A37 N6-methylase (COG1720; EC 2.1.1.-): HEC60_RS22115 (WP_006817242.1, 235 aa)
- Trm14, tRNA-G6 N2-methylase Trm14 (COG0116; EC 2.1.1.256): HEC60_RS01875 (WP_006819347.1, 702 aa)
- TruA, tRNA-U38,U39,U40 pseudouridine synthase TruA (COG0101; EC 5.4.99.12): HEC60_RS11005 (WP_006820997.1, 270 aa)
- TruB, tRNA-U55 pseudouridine synthase TruB (COG0130; EC 5.4.99.25): HEC60_RS15290 (WP_006818137.1, 314 aa)
- TruD, tRNA(Glu) U13 pseudouridine synthase TruD (COG0585; EC 5.4.99.27): HEC60_RS13415 (WP_167809472.1, 349 aa)
Not found in this genome: Bud32 (COG3642), Pcc1 (COG2892), Trm11 (COG1041), CCA1 (COG1746), Cgi121 (COG1617), Pus10 (COG1258), SEN2 (COG1676), Tan1 (COG1818), Thg1 (COG4021), TiaS (COG1571), TmcAL (COG1323), Trl1 (COG5324), Trm5 (COG2520), TrmFO (COG1206), CmoB (COG0500), TrmK (COG2384), TrmR (COG4122), TrmY (COG1901), Trm1 (COG1867), Trm10 (COG2419), Tyw1 (COG0731), Tyw3 (COG1590),  (COG2117)
